L-proline biosynthesis in Flavobacterium beibuense

Class: Amino-acid biosynthesis. Proteins placed by automatic annotation (unreviewed entries).

Other members. Genes: NU09_0543 (A0A444WGG2)
